Phosphatidylglycerol biosynthesis in Psittacicella gerlachiana

Class: Phospholipid metabolism. Proteins placed by automatic annotation (unreviewed entries).

Sub-pathway: phosphatidylglycerol from CDP-diacylglycerol
Step 2 of 2: phosphatidylglycerophosphatase (EC 3.1.3.27). Genes: CKF59_00335 (A0A3A1YP23)
  a 1,2-diacyl-sn-glycero-3-phospho-(1'-sn-glycero-3'-phosphate) + H2O = a 1,2-diacyl-sn-glycero-3-phospho-(1'-sn-glycerol) + phosphate [RHEA:33751]
